# Biosynthesis of unsaturated fatty acids - Scandinavium goeteborgense
KEGG pathway sgoe01040
Organism: Scandinavium goeteborgense (Prokaryotes > Bacteria > Enterobacteria > Scandinavium)
Projected from a reference pathway through KEGG orthologs, so not all of it need apply to this organism.
Class: Metabolism > Lipid metabolism

[Reactions]
- Palmitoyl-CoA => Hexadecanoic acid. Palmitoyl-CoA + H2O <=> CoA + Hexadecanoic acid (R01274, EC 3.1.2.2, 3.1.2.20, 3.1.2.-). Catalysed by acyl-CoA thioesterase I: tesA (A8O29_017275); acyl-CoA thioesterase II: tesB (A8O29_017705); acyl-CoA thioesterase: yciA (A8O29_013465).
